Organism: Ascaris suum. Proteins placed by automatic annotation (unreviewed entries).

Member: thymidylate synthase (EC 2.1.1.45). Genes: F1LB10
  dUMP + (6R)-5,10-methylene-5,6,7,8-tetrahydrofolate = 7,8-dihydrofolate + dTMP [RHEA:12104]
Other members. Genes: F1L7A5

Pathway: dTTP biosynthesis (pyrimidine metabolism) in Ascaris suum.
